Organism: Parapusillimonas granuli. Proteins placed by automatic annotation (unreviewed entries).

Sub-pathway: 2,5-dioxopentanoate from D-glucarate
Step 1 of 2: glucarate dehydratase (EC 4.2.1.40). Genes: gudD (H0A72_11555, A0A853FVF0)
  D-glucarate = 5-dehydro-4-deoxy-D-glucarate + H2O [RHEA:14573]
Step 2 of 2: 5-dehydro-4-deoxyglucarate dehydratase (EC 4.2.1.41). Genes: kdgD (H0A72_15960, A0A853FXI7)
  5-dehydro-4-deoxy-D-glucarate + H(+) = 2,5-dioxopentanoate + CO2 + H2O [RHEA:24608]

Pathway: D-glucarate degradation (carbohydrate acid metabolism) in Parapusillimonas granuli.
